Vibrio parahaemolyticus 20-082A3

Carbohydrate-active enzymes of this genome, by CAZy family (locus or protein name [GenBank protein]).
Taxonomy ID: 670
Lineage: cellular organisms; Bacteria; Pseudomonadati; Pseudomonadota; Gammaproteobacteria; Vibrionales; Vibrionaceae; Vibrio; Vibrio harveyi group
Glycoside Hydrolases (GH) in 56 proteins; GlycosylTransferases (GT) in 34 proteins; Polysaccharide Lyases (PL) in 2 proteins; Carbohydrate Esterases (CE) in 3 proteins; Auxiliary Activitys (AA) in 2 proteins; Carbohydrate-Binding Modules (CBM) in 20 proteins

GH1
  I5M77_20800 (AscB) [QPM88297.1]
GH2
  I5M77_00565 (EbgA) [QPM85229.1]
  I5M77_19720 [QPM88093.1]
GH3
  I5M77_10985 (NagZ) [QPM84014.1]
GH4
  I5M77_21950 [QPM86983.1]
  I5M77_16575 [QPM85015.1]
GH5
  I5M77_00600 [QPM85236.1]
GH9
  I5M77_00160 [QPM85153.1]
GH13
  I5M77_13660 [QPM84519.1]
  I5M77_22425 [QPM87072.1]
  I5M77_22315 [QPM87051.1]
  I5M77_09975 (TreC) [QPM83833.1]
  I5M77_24755 (AmyS) [QPM87513.1]
  I5M77_22205 [QPM87030.1]
  I5M77_19300 [QPM88011.1]
GH18
  I5M77_23895 [QPM87351.1]
GH18+CBM5
  I5M77_21445 [QPM86886.1]
GH19
  I5M77_05235 [QPM86086.1]
  I5M77_04740 [QPM85992.1]
  I5M77_20415 [QPM88225.1]
GH19+CBM5
  I5M77_10605 [QPM83949.1]
GH20
  I5M77_09655 [QPM83792.1]
  I5M77_00150 [QPM85151.1]
GH23
  I5M77_10955 (SltY) [QPM84008.1]
  I5M77_10200 (MltF) [QPM83878.1]
  I5M77_10930 [QPM86837.1]
  I5M77_16705 (MltC) [QPM85021.1]
  I5M77_20170 [QPM88180.1]
GH23+CBM50+CBM50+CBM50
  I5M77_01085 [QPM85328.1]
GH36
  I5M77_07630 [QPM86544.1]
GH42
  I5M77_10395 [QPM83909.1]
GH53
  I5M77_10400 [QPM83910.1]
  I5M77_10430 (fragment) [QPM83916.1]
GH63
  I5M77_21215 (YgjK) [QPM88371.1]
GH73
  I5M77_09525 (FlgJ) [QPM86830.1]
GH77
  I5M77_22300 (MalQ) [QPM87049.1]
GH92
  I5M77_19975 [QPM88141.1]
  I5M77_19985 [QPM88143.1]
  I5M77_19990 [QPM88144.1]
  I5M77_19980 [QPM88142.1]
GH94
  I5M77_00145 [QPM85150.1]
GH102
  I5M77_00720 (MltA) [QPM85258.1]
GH103
  I5M77_09125 [QPM83689.1]
GHnc
  I5M77_05930 [QPM86220.1]
  I5M77_08995 [QPM83666.1]
  I5M77_17185 [QPM85104.1]
  I5M77_25665 [QPM88549.1]
  I5M77_26235 [QPM88577.1]
  I5M77_02280 (MltG) [QPM85558.1]
  I5M77_09930 [QPM83824.1]
GT1
  I5M77_11950 [QPM84196.1]
  I5M77_12565 (fragment) [QPM84315.1]
GT2
  I5M77_12750 [QPM84352.1]
  I5M77_02420 [QPM85586.1]
  I5M77_06250 [QPM86281.1]
  I5M77_12580 [QPM84318.1]
  I5M77_12595 [QPM84321.1]
  I5M77_12700 [QPM84342.1]
  I5M77_09050 [QPM83676.1]
GT4
  I5M77_06245 [QPM86280.1]
  I5M77_12690 [QPM84340.1]
  I5M77_23295 [QPM87238.1]
  I5M77_06215 [QPM86274.1]
  I5M77_12755 [QPM84353.1]
  I5M77_06210 [QPM86273.1]
  I5M77_06220 [QPM86275.1]
  I5M77_23280 [QPM87235.1]
  I5M77_12575 [QPM84317.1]
GT5
  I5M77_08275 (GlgA) [QPM86664.1]
GT9
  I5M77_12745 [QPM84351.1]
  I5M77_12675 (WaaF) [QPM84337.1]
GT19
  I5M77_01040 (LpxB) [QPM85319.1]
GT25
  I5M77_12685 [QPM84339.1]
GT28
  I5M77_11385 (MurG) [QPM84090.1]
GT30
  I5M77_12680 (WaaA) [QPM84338.1]
GT35
  I5M77_22295 [QPM87048.1]
GT51
  I5M77_15675 [QPM84856.1]
  I5M77_00095 (MrcB) [QPM85140.1]
  I5M77_22310 (MtgA) [QPM87050.1]
GT119
  I5M77_11390 (FtsW) [QPM84091.1]
  I5M77_09925 (RodA) [QPM83823.1]
  I5M77_21625 (RodA) [QPM86921.1]
GT121
  I5M77_06230 [QPM86277.1]
GTnc
  I5M77_06235 [QPM86278.1]
PL9
  I5M77_21295 [QPM88386.1]
PL22
  I5M77_21285 [QPM88384.1]
CE4+CBM12+CBM12
  I5M77_16555 (CoD) [QPM85011.1]
CE9
  I5M77_09340 (NagA) [QPM83731.1]
CE11
  I5M77_11360 (LpxC) [QPM84085.1]
AA10+CBM5
  I5M77_21265 [QPM88380.1]
AA10+CBM73
  I5M77_22400 (GbpA) [QPM87067.1]
CBM5+CBM73
  I5M77_05595 [QPM86155.1]
CBM5+CBM73+GH18
  I5M77_00875 [QPM85287.1]
CBM5+GH18+CBM5
  I5M77_17520 [QPM87675.1]
CBM34+GH13
  I5M77_02145 (MalZ) [QPM85532.1]
CBM41+CBM48+GH13
  I5M77_22215 (PulA) [QPM87032.1]
CBM48+GH13
  I5M77_22185 (GlgX) [QPM87026.1]
  I5M77_22305 (GlgB) [QPM88430.1]
CBM50
  I5M77_17060 [QPM85088.1]
  I5M77_13940 [QPM84574.1]
CBM50+CBM50+CBM50
  I5M77_15365 [QPM84796.1]
CBM69
  I5M77_22200 [QPM87029.1]